# RNA processing > RNA 3'-end processing > mRNA polyadenylation > Cleavage Factor I (CF-Im) complex > component CPFS6/CFIm68

Organism: Oryza sativa Kitaake
Source: MapMan bin assignment (PLAZA 5.0)

Genes assigned to this bin (2):
- OsKitaake08g194600
- OsKitaake09g137500

Identifier: 16.3.1.4.2
Parent bin: RNA processing > RNA 3'-end processing > mRNA polyadenylation > Cleavage Factor I (CF-Im) complex
